L-methionine biosynthesis via salvage pathway in Balnearium lithotrophicum

Class: Amino-acid biosynthesis. Proteins placed by automatic annotation (unreviewed entries).

Sub-pathway: S-methyl-5-thio-alpha-D-ribose 1-phosphate from S-methyl-5'-thioadenosine (phosphorylase route)
Step 1 of 1: S-methyl-5'-thioadenosine phosphorylase (EC 2.4.2.28). Genes: mtnP (SAMN06269117_1082, A0A521BV48)
  S-methyl-5'-thioadenosine + phosphate = 5-(methylsulfanyl)-alpha-D-ribose 1-phosphate + adenine [RHEA:11852]

Sub-pathway: L-methionine from S-methyl-5-thio-alpha-D-ribose 1-phosphate
Step 1 of 6: S-methyl-5-thioribose-1-phosphate isomerase (EC 5.3.1.23). Genes: mtnA (SAMN06269117_11251, A0A521CGB2)
  5-(methylsulfanyl)-alpha-D-ribose 1-phosphate = 5-(methylsulfanyl)-D-ribulose 1-phosphate [RHEA:19989]
